Pathway: Ascorbate and aldarate metabolism - Pantoea anthophila
KEGG pathway pano00053
Organism: Pantoea anthophila (Prokaryotes > Bacteria > Enterobacteria > Pantoea)
Derived from the reference map by orthology, which does not show that the pathway is active here.
Only part of this genome's gene assignments is listed here.
Class: Metabolism > Carbohydrate metabolism

## UDP-GlcA/GalA biosynthesis, UDP-Glc => UDP-GlcA => UDP-GalA (module M00999, complete in this genome)
(1) UDP-glucose => UDP-glucuronate. UDP-glucose + H2O + 2 NAD+ <=> UDP-glucuronate + 2 NADH + 2 H+ (R00286, EC 1.1.1.22). Catalysed by UDPglucose 6-dehydrogenase: OJ965_10910.
(2) UDP-glucuronate <=> UDP-D-galacturonate (R01385, EC 5.1.3.6). Catalysed by UDP-glucuronate 4-epimerase: OJ965_10915.

## Further reactions
- L-Gulonate <=> L-Gulono-1,4-lactone. L-Gulono-1,4-lactone + H2O <=> L-Gulonate (R02933, EC 3.1.1.17). Catalysed by gluconolactonase: OJ965_03655.
- Ascorbate => L-Ascorbate 6-phosphate. Protein N(pi)-phospho-L-histidine + Ascorbate <=> Protein histidine + L-Ascorbate 6-phosphate (R07671, EC 2.7.1.194). Catalysed by ascorbate PTS system EIIA or EIIAB component: OJ965_01170, OJ965_12000; ascorbate PTS system EIIB component: OJ965_01165, OJ965_12020.
- L-Ribulose 5-phosphate <=> D-Xylulose 5-phosphate (R05850, EC 5.1.3.4). Catalysed by L-ribulose-5-phosphate 4-epimerase: araD (OJ965_11160).
- D-Glucuronolactone <=> D-Glucarate. D-Glucuronolactone + NAD+ + 2 H2O <=> D-Glucarate + NADH + H+ (R02957, EC 1.2.1.3). Catalysed by aldehyde dehydrogenase (NAD+): OJ965_09455.
- D-Glucarate <=> 5-Dehydro-4-deoxy-D-glucarate. D-Glucarate <=> 5-Dehydro-4-deoxy-D-glucarate + H2O (R02752, EC 4.2.1.40). Catalysed by glucarate dehydratase: gudD (OJ965_06520).
- 2,5-Dioxopentanoate <=> 2-Oxoglutarate. 2,5-Dioxopentanoate + NADP+ + H2O <=> 2-Oxoglutarate + NADPH + H+ (R00264, EC 1.2.1.3). Catalysed by aldehyde dehydrogenase (NAD+): OJ965_09455.
- 5-Dehydro-4-deoxy-D-glucarate <=> 2-Hydroxy-3-oxopropanoate + Pyruvate. 5-Dehydro-4-deoxy-D-glucarate <=> Pyruvate + 2-Hydroxy-3-oxopropanoate (R02754, EC 4.1.2.20). Catalysed by 2-dehydro-3-deoxyglucarate aldolase: garL (OJ965_06525).
- 2-Hydroxy-3-oxopropanoate + Pyruvate <=> 2-Dehydro-3-deoxy-D-glucarate (R03277, EC 4.1.2.20). Catalysed by 2-dehydro-3-deoxyglucarate aldolase: garL.
- D-Glucarate <=> 2-Dehydro-3-deoxy-D-glucarate. D-Glucarate <=> 2-Dehydro-3-deoxy-D-glucarate + H2O (R08056, EC 4.2.1.40). Catalysed by glucarate dehydratase: gudD.
- L-Galactonate => D-Tagaturonate. L-Galactonate + NAD+ <=> D-Tagaturonate + NADH + H+ (R12146, EC 1.1.1.414). Catalysed by L-galactonate 5-dehydrogenase: OJ965_03685.
- D-Galactarate <=> 5-Dehydro-4-deoxy-D-glucarate. D-Galactarate <=> 5-Dehydro-4-deoxy-D-glucarate + H2O (R05608, EC 4.2.1.42). Catalysed by galactarate dehydratase: garD (OJ965_06505).

## Modules complete in this genome
- UDP-GlcA/GalA biosynthesis, UDP-Glc => UDP-GlcA => UDP-GalA (M00999)
